Biotin biosynthesis in Virgibacillus pantothenticus

Class: Cofactor biosynthesis. Proteins placed by automatic annotation (unreviewed entries).

Sub-pathway: biotin from 7,8-diaminononanoate
Step 2 of 2: biotin synthase (EC 2.8.1.6). Genes: bioB (AFK71_05320, A0A0L0QRF4)
  (4R,5S)-dethiobiotin + (sulfur carrier)-SH + 2 reduced [2Fe-2S]-[ferredoxin] + 2 S-adenosyl-L-methionine = (sulfur carrier)-H + biotin + 2 5'-deoxyadenosine + 2 L-methionine + 2 oxidized [2Fe-2S]-[ferredoxin] [RHEA:22060]
